# Cationic antimicrobial peptide (CAMP) resistance - Methylobacterium radiotolerans
KEGG pathway mrd01503
Organism: Methylobacterium radiotolerans (Prokaryotes > Bacteria > Alphaproteobacteria > Methylobacterium)
Derived from the reference map by orthology, which does not show that the pathway is active here.
Class: Human Diseases > Drug resistance: antimicrobial

## Interactions and regulation (reference wiring, genes placed by orthology)
- Mrad2831_0225 [acrA] group (Mrad2831_0225 [acrA], Mrad2831_0285 [acrA], Mrad2831_1373 [acrA], Mrad2831_1526 [acrA], Mrad2831_2692 [acrA], Mrad2831_4472 [acrA], Mrad2831_5104 [acrA]) binds Mrad2831_0226 [acrB] group (Mrad2831_0226 [acrB], Mrad2831_0284 [acrB], Mrad2831_1374 [acrB], Mrad2831_4473 [acrB], Mrad2831_4538 [acrB], Mrad2831_4788 [acrB], Mrad2831_5103 [acrB]).
- The complex of Mrad2831_0225 [acrA] group + Mrad2831_0226 [acrB] group binds Mrad2831_5432 [tolC].
- Mrad2831_3436 [lpxA] activates KDO2-lipid A.

## Genes
- Mrad2831_4358: N-acetylmuramoyl-L-alanine amidase [K01448; EC 3.5.1.28]
- Mrad2831_1023: ErfK/YbiS/YcfS/YnhG family protein [K19236]
- Mrad2831_2917: ErfK/YbiS/YcfS/YnhG family protein [K19236]
- Mrad2831_3315: ErfK/YbiS/YcfS/YnhG family protein [K19236]
- Mrad2831_4470: ErfK/YbiS/YcfS/YnhG family protein [K19236]
- Mrad2831_4771: ErfK/YbiS/YcfS/YnhG family protein [K19236]
- Mrad2831_5015: ErfK/YbiS/YcfS/YnhG family protein [K19236]
- Mrad2831_5407: ErfK/YbiS/YcfS/YnhG family protein [K19236]
- Mrad2831_5602: ErfK/YbiS/YcfS/YnhG family protein [K19236]
- Mrad2831_4529: protease Do [K04771; EC 3.4.21.107]
- Mrad2831_5428: protease Do [K04771; EC 3.4.21.107]
- Mrad2831_0225: efflux transporter, RND family, MFP subunit [K03585]
- Mrad2831_0285: efflux transporter, RND family, MFP subunit [K03585]
- Mrad2831_1373: efflux transporter, RND family, MFP subunit [K03585]
- Mrad2831_1526: efflux transporter, RND family, MFP subunit [K03585]
- Mrad2831_2692: efflux transporter, RND family, MFP subunit [K03585]
- Mrad2831_4472: efflux transporter, RND family, MFP subunit [K03585]
- Mrad2831_5104: efflux transporter, RND family, MFP subunit [K03585]
- Mrad2831_0226: acriflavin resistance protein [K18138]
- Mrad2831_0284: transporter, hydrophobe/amphiphile efflux-1 (HAE1) family [K18138]
- Mrad2831_1374: acriflavin resistance protein [K18138]
- Mrad2831_4473: transporter, hydrophobe/amphiphile efflux-1 (HAE1) family [K18138]
- Mrad2831_4538: acriflavin resistance protein [K18138]
- Mrad2831_4788: transporter, hydrophobe/amphiphile efflux-1 (HAE1) family [K18138]
- Mrad2831_5103: acriflavin resistance protein [K18138]
- Mrad2831_5432: type I secretion outer membrane protein, TolC family [K12340]
- Mrad2831_3436: acyl-(acyl-carrier-protein)--UDP-N-acetylglucosamine O-acyltransferase [K00677; EC 2.3.1.129]
